# DSG4
Organism: Macaca mulatta

Ligands in cell-cell communication lists:
1. DSC1: listed by ConnectomeDB2025; inferred from the human pair; PMID 27298358
2. DSC2: listed by ConnectomeDB2025; inferred from the human pair; PMID 27298358
3. DSC3: listed by ConnectomeDB2025; inferred from the human pair; PMID 27298358